One subsystem of EMBL GEMs Mycobacterium aurum NCTC 10437, a genome-scale metabolic model of Mycobacterium aurum NCTC 10437: 21 reactions and 34 genes.
The model file names no subsystems; reactions are grouped by the subsystem or pathway that their identifiers have in BiGG, VMH, KEGG or MetaCyc, so a group may be only a fragment of its pathway.

- 2 H+ [cytosol] + 0.5 O2 [cytosol] + Ubiquinol-8 [cytosol] → H2O [cytosol] + Ubiquinone-8 [cytosol] + 2 H+ [extracellular space]. Cytochrome oxidase bd (ubiquinol-8: 2 protons), encoded by WP_048633831.1 and WP_048633832.1 and WP_048633833.1 and WP_048633911.1.
- Formate [cytosol] + 3 H+ [cytosol] + Ubiquinone-8 [cytosol] → CO2 [cytosol] + Ubiquinol-8 [cytosol] + 2 H+ [extracellular space]. Formate dehydrogenase (quinone-8: 2 protons) (EC 1.2.2.1), encoded by WP_048631843.1.
- Ubiquinone-8 [cytosol] + D-Glucose [periplasm] + H2O [periplasm] → Ubiquinol-8 [cytosol] + D-Gluconate [periplasm] + H+ [periplasm]. Glucose dehydrogenase (ubiquinone-8 as acceptor) (periplasm), encoded by WP_048632207.1.
- L-Lactate + Ubiquinone-8 → Pyruvate + Ubiquinol-8 in the cytosol. L-Lactate dehydrogenase (ubiquinone) (EC 1.1.2.3), encoded by WP_048630551.1 or WP_048633676.1.
- H2O + Pyruvate + Ubiquinone-8 → Acetate + CO2 + Ubiquinol-8 in the cytosol. Pyruvate oxidase, encoded by WP_048632134.1.
- L-Lactate + Menaquinone 8 → Menaquinol 8 + Pyruvate in the cytosol. L-Lactate dehydrogenase (menaquinone) (EC 1.1.2.3), encoded by WP_048630551.1 or WP_048633676.1.
- H+ + Menaquinone 8 + NADH → Menaquinol 8 + NAD+ in the cytosol. NADH dehydrogenase (menaquinone-8 & 0 protons), encoded by WP_048630619.1 or WP_048631054.1.
- H+ + NADH + Ubiquinone-8 → NAD+ + Ubiquinol-8 in the cytosol. NADH dehydrogenase (ubiquinone-8 ), encoded by WP_048631054.1 or WP_048632854.1.
- 2-Demethylmenaquinone 8 + H+ + NADH → 2-Demethylmenaquinol 8 + NAD+ in the cytosol. NADH dehydrogenase (demethylmenaquinone-8 & 0 protons), encoded by WP_048631054.1.
- H+ + NADPH + Ubiquinone-8 → NADP+ + Ubiquinol-8 in the cytosol. NADPH Quinone Reductase (Ubiquinone-8), encoded by WP_048631553.1.
- H+ + Menaquinone 8 + NADPH → Menaquinol 8 + NADP+ in the cytosol. NADPH Quinone Reductase (Menaquinone-8), encoded by WP_048630619.1.
- NAD+ + NADPH → NADH + NADP+ in the cytosol. NAD transhydrogenase (EC 1.6.1.3), encoded by WP_048634740.1 or (WP_048634914.1 and WP_048634915.1).
- 5 H+ + 3 NADH + Nitrite → 2 H2O + 3 NAD+ + Ammonium in the cytosol. Nitrite Reductase (NADH) (EC 1.7.1.4), encoded by (WP_048631709.1 and WP_048631710.1) or (WP_048632546.1 and WP_048632547.1 and WP_048633078.1).
- H+ + NADPH + Ubiquinone → NADP+ + Ubiquinol in the cytosol. QRr, encoded by WP_048630661.1.
- NADH [cytosol] + NADP+ [cytosol] + 2 H+ [extracellular space] → 2 H+ [cytosol] + NAD+ [cytosol] + NADPH [cytosol]. NAD(P) transhydrogenase (EC 1.6.1.1), encoded by WP_048634914.1 and WP_048634915.1.
- NADH [cytosol] + NADP+ [cytosol] + 2 H+ [periplasm] → 2 H+ [cytosol] + NAD+ [cytosol] + NADPH [cytosol]. NAD(P) transhydrogenase (periplasm) (EC 1.6.1.1), encoded by WP_048634914.1 and WP_048634915.1.
- H+ + NADPH + Oxidized thioredoxin → NADP+ + Reduced thioredoxin in the cytosol. Thioredoxin reductase (NADPH) (EC 1.8.1.9), encoded by WP_048630822.1 or WP_048631384.1 or WP_048631514.1 or WP_048631880.1 or WP_048632087.1 or WP_048632731.1 or WP_048633575.1.
- L-Carnitine + Crotonobetainyl-CoA ⇌ L-Carnitinyl-CoA + Crotonobetaine in the cytosol. Crotonobetainyl-CoA: carnitine CoA transferase (EC 2.8.3.21), encoded by WP_083443218.1.
- L-Carnitinyl-CoA ⇌ Crotonobetainyl-CoA + H2O in the cytosol. Carnityl-CoA dehydratse (EC 4.2.1.149), encoded by WP_083443295.1.
- 2 H+ [cytosol] + 2 Ferricytochrome c [cytosol] + Ubiquinol [cytosol] → 2 H+ [extracellular space] + 2 Ferrocytochrome c C42H53FeN8O6S2 [cytosol] + Ubiquinone [cytosol]. CYO1a, encoded by WP_048631758.1 and WP_048631759.1 and WP_048631875.1.
- 0.5 O2 + 2 Ferrocytochrome c C42H53FeN8O6S2 → H2O + 2 Ferricytochrome c in the cytosol. CYO1b, no gene assigned.

Subsystem: Oxidative Phosphorylation